# Glycosaminoglycan biosynthesis - chondroitin sulfate / dermatan sulfate - Bombus terrestris (buff-tailed bumblebee)
KEGG pathway bter00532
Organism: Bombus terrestris (buff-tailed bumblebee) (Eukaryotes > Animals > Insects > Hymenoptera)
Derived from the reference map by orthology, which does not show that the pathway is active here.
Class: Metabolism > Glycan biosynthesis and metabolism

Glycosaminoglycans (GAGs) are linear polysaccharide chains consisting of repeating disaccharide units and form proteglycans by covalently attaching to their core proteins. Chondroitin sulfate (CS) is a glycosaminoglycan with the disaccharide unit of beta-D-galactosamine (GalNAc) and beta-D-glucuronic acid (GlcA), and often modified with ester-linked sulfate at certain positions. Dermatan sulfate (DS) is a modified form of CS, in which a portion of D-glucuronate residues is epimerized to L-iduronates (IdoA). CS and DS are linked to serine residues in core proteins via a linkage tetrasaccharide formed by the transfer of xylose and three more residues. The assembly process of CS is initiated by transferring GalNAc residue to the linkage tetrasaccharide. The polymerization is catalyzed by bifunctional enzymes (chondroitin synthases) possessing both beta 1,3 glucuronosyltransferase and beta 1,4 N-acetylgalactosaminyltransferase activities. Chondroitin polymerization also requires the action of the chondroitin polymerizing factor. There are various O-sulfation patterns in CS and DS, where 4-O sulfation and 6-O sulfation of GalNAc and 2-O-sulfation of the uronic acids (GlcA / IdoA) are mainly found.

Glycosaminoglycan biosynthesis, linkage tetrasaccharide (module M00057, complete in this genome):
1. [Protein]-L-serine => (Xyl)1 (Ser)1. UDP-D-xylose + [Protein]-L-serine <=> UDP + G00154 (R05925, EC 2.4.2.26). Catalysed by protein xylosyltransferase: oxt (100642262).
2. (Xyl)1 (Ser)1 => (Gal)1 (Xyl)1 (Ser)1. UDP-D-galactose + G00154 <=> UDP + G00155 (R05926, EC 2.4.1.133). Catalysed by xylosylprotein 4-beta-galactosyltransferase: beta4GalT7 (100644684).
3. (Gal)1 (Xyl)1 (Ser)1 => (Gal)2 (Xyl)1 (Ser)1. UDP-D-galactose + G00155 <=> UDP + G00156 (R05927, EC 2.4.1.134). Catalysed by galactosylxylosylprotein 3-beta-galactosyltransferase: beta3GalTII (100644667).
4. (Gal)2 (Xyl)1 (Ser)1 => (Gal)2 (GlcA)1 (Xyl)1 (Ser)1. UDP-D-glucuronate + G00156 <=> UDP + G00157 (R05928, EC 2.4.1.135). Catalysed by galactosylgalactosylxylosylprotein 3-beta-glucuronosyltransferase 3: GlcAT-I (100643292).

Glycosaminoglycan biosynthesis, chondroitin sulfate backbone (module M00058, partly present):
1. (Gal)2 (GlcA)1 (Xyl)1 (Ser)1 => (Gal)2 (GalNAc)1 (GlcA)1 (Xyl)1 (Ser)1. Reaction R05929. No gene is listed for this step.
2. (Gal)2 (GalNAc)1 (GlcA)1 (Xyl)1 (Ser)1 => (Gal)2 (GalNAc)1 (GlcA)2 (Xyl)1 (Ser)1. UDP-D-glucuronate + G00158 <=> UDP + G00159 (R05931, EC 2.4.1.226). Catalysed by chondroitin polymerizing factor: Chpf (100644183); chondroitin sulfate synthase: Chsy (100650898).
3. (Gal)2 (GalNAc)1 (GlcA)2 (Xyl)1 (Ser)1 => (Gal)2 (GalNAc)2 (GlcA)2 (Xyl)1 (Ser)1. UDP-N-acetyl-D-galactosamine + G00159 <=> UDP + G00160 (R05932, EC 2.4.1.175). Catalysed by chondroitin polymerizing factor: Chpf; chondroitin sulfate synthase: Chsy.

Other genes on the map:
100652007: carbohydrate sulfotransferase 11 [K01017; EC 2.8.2.5]
100642459: carbohydrate sulfotransferase 11 [K01017; EC 2.8.2.5]

Modules complete in this genome:
Glycosaminoglycan biosynthesis, linkage tetrasaccharide (M00057)
